One subsystem of EMBL GEMs Oceanicola litoreus DSM 29440, a genome-scale metabolic model of Oceanicola litoreus DSM 29440: 109 reactions and 87 genes.
The model file names no subsystems; reactions are grouped by the subsystem or pathway that their identifiers have in BiGG, VMH, KEGG or MetaCyc, so a group may be only a fragment of its pathway.

1. 1,2 diacylglycerol transport via flipping (periplasm to cytoplasm, n-C18:0)
   1,2-Diacyl-sn-glycerol (dioctadecanoyl, n-C18:0) [periplasm] => 1,2-Diacyl-sn-glycerol (dioctadecanoyl, n-C18:0) [cytosol]

2. 1,2 diacylglycerol transport via flipping (periplasm to cytoplasm, n-C18:1)
   1,2-Diacyl-sn-glycerol (dioctadec-11-enoyl, n-C18:1) [periplasm] => 1,2-Diacyl-sn-glycerol (dioctadec-11-enoyl, n-C18:1) [cytosol]

3. 2-Acyl-sn-glycero-3-phosphatidate (n-C12:0) transporter via facilitated diffusion (periplasm)
   2-dodecanoyl-sn-glycerol 3-phosphate [periplasm] => 2-dodecanoyl-sn-glycerol 3-phosphate [cytosol]

4. 2-Acyl-sn-glycero-3-phosphatidate (n-C14:1) transporter via facilitated diffusion (periplasm)
   2-tetradec-7-enoyl-sn-glycerol 3-phosphate [periplasm] => 2-tetradec-7-enoyl-sn-glycerol 3-phosphate [cytosol]

5. 2-Acyl-sn-glycero-3-phosphatidate (n-C18:1) transporter via facilitated diffusion (periplasm)
   2-octadec-11-enoyl-sn-glycerol 3-phosphate [periplasm] => 2-octadec-11-enoyl-sn-glycerol 3-phosphate [cytosol]

6. 2-Acyl-sn-glycero-3-phosphoethanolamine (n-C12:0) transporter via facilitated diffusion (periplasm)
   2-Acyl-sn-glycero-3-phosphoethanolamine (n-C12:0) [periplasm] => 2-Acyl-sn-glycero-3-phosphoethanolamine (n-C12:0) [cytosol]

7. 2-Acyl-sn-glycero-3-phosphoethanolamine (n-C14:0) transporter via facilitated diffusion (periplasm)
   2-Acyl-sn-glycero-3-phosphoethanolamine (n-C14:0) [periplasm] => 2-Acyl-sn-glycero-3-phosphoethanolamine (n-C14:0) [cytosol]

8. 2-Acyl-sn-glycero-3-phosphoethanolamine (n-C14:1) transporter via facilitated diffusion (periplasm)
   2-Acyl-sn-glycero-3-phosphoethanolamine (n-C14:1) [periplasm] => 2-Acyl-sn-glycero-3-phosphoethanolamine (n-C14:1) [cytosol]

9. 2-Acyl-sn-glycero-3-phosphoethanolamine (n-C16:1) transporter via facilitated diffusion (periplasm)
   2-Acyl-sn-glycero-3-phosphoethanolamine (n-C16:1) [periplasm] => 2-Acyl-sn-glycero-3-phosphoethanolamine (n-C16:1) [cytosol]

10. 2-Acyl-sn-glycero-3-phosphoethanolamine (n-C18:0) transporter via facilitated diffusion (periplasm)
   2-Acyl-sn-glycero-3-phosphoethanolamine (n-C18:0) [periplasm] => 2-Acyl-sn-glycero-3-phosphoethanolamine (n-C18:0) [cytosol]

11. 2-Acyl-sn-glycero-3-phosphoethanolamine (n-C18:1) transporter via facilitated diffusion (periplasm)
   2-Acyl-sn-glycero-3-phosphoethanolamine (n-C18:1) [periplasm] => 2-Acyl-sn-glycero-3-phosphoethanolamine (n-C18:1) [cytosol]

12. 3,4DHBZ1t LPAREN pp RPAREN
   H+ [periplasm] + 3,4-Dihydroxybenzoate [periplasm] <=> H+ [cytosol] + 3,4-Dihydroxybenzoate [cytosol]
   Genes: WP_074257621.1

13. 4-hydroxybenzoaldehyde transport in via proton symport  (periplasm)
   H+ [periplasm] + 4-Hydroxybenzaldehyde [periplasm] => H+ [cytosol] + 4-Hydroxybenzaldehyde [cytosol]

14. 4 hydroxyphenylacetate transport in via proton symport periplasm
   H+ [periplasm] + 4-Hydroxyphenylacetate [periplasm] => H+ [cytosol] + 4-Hydroxyphenylacetate [cytosol]
   Genes: WP_074256573.1

15. D-alanyl-D-alanine (DalaDala) transport via ABC system (periplasm)
   ATP [cytosol] + H2O [cytosol] + D-Alanyl-D-alanine [periplasm] => ADP [cytosol] + D-Alanyl-D-alanine [cytosol] + H+ [cytosol] + Phosphate [cytosol]
   Genes: (WP_074256468.1 and WP_074256469.1 and WP_074256470.1 and WP_074257400.1 and WP_074257401.1) or (WP_074256468.1 and WP_074256469.1 and WP_074256779.1 and WP_074257403.1 and WP_074257732.1) or (WP_074256468.1 and WP_074256779.1 and WP_074257402.1 and WP_074257403.1 and WP_074257732.1)

16. L-arabinose transport via proton symport (periplasm)
   L-Arabinose [periplasm] + H+ [periplasm] <=> L-Arabinose [cytosol] + H+ [cytosol]
   Genes: WP_074255402.1 or WP_074257621.1

17. Arsenite transporter via sodium antiport (periplasm)
   Arsenite [cytosol] + Sodium [periplasm] => Sodium [cytosol] + Arsenite [periplasm]
   Genes: WP_074254355.1

18. L-aspartate transport via ABC system (periplasm), EC 3.6.3.21
   ATP [cytosol] + H2O [cytosol] + L-Aspartate [periplasm] => ADP [cytosol] + L-Aspartate [cytosol] + H+ [cytosol] + Phosphate [cytosol]
   Genes: WP_074257837.1 and WP_074257838.1 and WP_074257839.1 and WP_074258235.1

19. Butanesulfonate transport via ABC system (periplasm)
   ATP [cytosol] + H2O [cytosol] + Butanesulfonate [periplasm] => ADP [cytosol] + Butanesulfonate [cytosol] + H+ [cytosol] + Phosphate [cytosol]
   Genes: (WP_074256259.1 and WP_074256755.1 and WP_084193035.1) or (WP_074256754.1 and WP_074256755.1 and WP_084193035.1) or (WP_074256757.1 and WP_074256758.1 and WP_084193035.1)

20. Benzaldehyde transport in via proton symport (periplasm)
   H+ [periplasm] + Benzaldehyde [periplasm] => H+ [cytosol] + Benzaldehyde [cytosol]

21. Catechol transport via diffusion   periplasm
   Catechol [periplasm] <=> Catechol [cytosol]

22. L-Cysteinylglycine (Cys-Gly) transport via ABC system (periplasm)
   ATP [cytosol] + H2O [cytosol] + Cys-Gly [periplasm] => ADP [cytosol] + Cys-Gly [cytosol] + H+ [cytosol] + Phosphate [cytosol]
   Genes: (WP_074256468.1 and WP_074256469.1 and WP_074256779.1 and WP_074257403.1 and WP_074257732.1) or (WP_074256468.1 and WP_074256779.1 and WP_074257402.1 and WP_074257403.1 and WP_074257732.1)

23. Choline transport via proton symport (periplasm)
   Choline [periplasm] + H+ [periplasm] => Choline [cytosol] + H+ [cytosol]
   Genes: WP_074255942.1 or WP_084193031.1

24. CO2 transporter via diffusion (periplasm)
   CO2 [periplasm] <=> CO2 [cytosol]
   Genes: none (spontaneous)

25. Conyferyl alcohol transport via diffusion   periplasm
   Coniferol [periplasm] <=> Coniferol [cytosol]

26. L-cysteine export via facilitated transport
   L-Cysteine [cytosol] => L-Cysteine [periplasm]
   Genes: WP_074256671.1

27. D-alanine transport in via proton symport (periplasm)
   D-Alanine [periplasm] + H+ [periplasm] => D-Alanine [cytosol] + H+ [cytosol]

28. Ethanol reversible transport via diffusion (periplasm)
   Ethanol [periplasm] <=> Ethanol [cytosol]
   Genes: none (spontaneous)

29. Fatty-acid--CoA ligase (isobutanoate transport via vectoral Co-A coupling)
   ATP [cytosol] + CoA [cytosol] + H+ [periplasm] + Isobutyrate [periplasm] => AMP [cytosol] + H+ [cytosol] + Diphosphate [cytosol] + Isobutyryl-CoA [cytosol]

30. Enterochelin transport2 via ABC system periplasm
   ATP [cytosol] + Enterochelin [cytosol] + H2O [cytosol] => ADP [cytosol] + H+ [cytosol] + Phosphate [cytosol] + Enterochelin [periplasm]
   Genes: WP_074257090.1

31. Formamide transport
   Formamide [cytosol] <=> Formamide [periplasm]

32. Sn-glycerol-3-phosphoethanolamine transport via ABC system (periplasm)
   ATP [cytosol] + H2O [cytosol] + Sn-Glycero-3-phosphoethanolamine [periplasm] => ADP [cytosol] + Sn-Glycero-3-phosphoethanolamine [cytosol] + H+ [cytosol] + Phosphate [cytosol]

33. D-galactose transport via ABC system (periplasm), EC 3.6.3.17
   ATP [cytosol] + H2O [cytosol] + D-Galactose [periplasm] => ADP [cytosol] + D-Galactose [cytosol] + H+ [cytosol] + Phosphate [cytosol]
   Genes: (WP_074254434.1 and WP_074256071.1 and WP_074256073.1 and WP_074257664.1) or (WP_074256071.1 and WP_074256072.1 and WP_074256073.1 and WP_074257664.1)

34. L-galactonate transport via proton symport (periplasm)
   L-Galactonate [periplasm] + H+ [periplasm] => L-Galactonate [cytosol] + H+ [cytosol]

35. D-galactose transport in via proton symport (periplasm)
   D-Galactose [periplasm] + H+ [periplasm] => D-Galactose [cytosol] + H+ [cytosol]
   Genes: WP_074257621.1

36. D-galacturonate transport via proton symport, reversible (periplasm)
   D-Galacturonate [periplasm] + H+ [periplasm] <=> D-Galacturonate [cytosol] + H+ [cytosol]
   Genes: WP_074257928.1

37. D-glucose transport via ABC system (periplasm), EC 3.6.3.17
   ATP [cytosol] + H2O [cytosol] + D-Glucose [periplasm] => ADP [cytosol] + D-Glucose [cytosol] + H+ [cytosol] + Phosphate [cytosol]
   Genes: WP_074255321.1 and WP_074256828.1 and WP_074256829.1 and WP_074256830.1

38. D-glucose transport in via proton symport (periplasm)
   D-Glucose [periplasm] + H+ [periplasm] => D-Glucose [cytosol] + H+ [cytosol]
   Genes: WP_074257621.1

39. D-glucuronate transport via proton symport, reversible (periplasm)
   D-Glucuronate [periplasm] + H+ [periplasm] <=> D-Glucuronate [cytosol] + H+ [cytosol]
   Genes: WP_074257928.1

40. L-glutamate transport via ABC system (periplasm), EC 3.6.3.21
   ATP [cytosol] + H2O [cytosol] + L-Glutamate [periplasm] => ADP [cytosol] + L-Glutamate [cytosol] + H+ [cytosol] + Phosphate [cytosol]
   Genes: WP_074257837.1 and WP_074257838.1 and WP_074257839.1 and WP_074258235.1

41. Glycine betaine transport via ABC system (periplasm)
   ATP [cytosol] + H2O [cytosol] + Glycine betaine [periplasm] => ADP [cytosol] + Glycine betaine [cytosol] + H+ [cytosol] + Phosphate [cytosol]
   Genes: WP_074254559.1 and WP_074254560.1 and WP_074254561.1

42. Glycerol transport via channel (periplasm)
   Glycerol [cytosol] <=> Glycerol [periplasm]
   Genes: none (spontaneous)

43. H2O transport via diffusion (periplasm)
   H2O [periplasm] <=> H2O [cytosol]
   Genes: none (spontaneous)

44. H2s transport (periplasm)
   Hydrogen sulfide [cytosol] => Hydrogen sulfide [periplasm]
   Genes: none (spontaneous)

45. L-histidine transport via ABC system (periplasm), EC 3.6.3.21
   ATP [cytosol] + H2O [cytosol] + L-Histidine [periplasm] => ADP [cytosol] + H+ [cytosol] + L-Histidine [cytosol] + Phosphate [cytosol]
   Genes: WP_074257837.1 and WP_074257838.1 and WP_074257839.1 and WP_074258235.1

46. L-histidine reversible transport via proton symport (periplasm)
   H+ [periplasm] + L-Histidine [periplasm] <=> H+ [cytosol] + L-Histidine [cytosol]

47. L-isoleucine transport via ABC system (periplasm)
   ATP [cytosol] + H2O [cytosol] + L-Isoleucine [periplasm] => ADP [cytosol] + H+ [cytosol] + L-Isoleucine [cytosol] + Phosphate [cytosol]
   Genes: (WP_074257837.1 and WP_074257838.1 and WP_074257839.1 and WP_074258235.1) or (WP_074254657.1 and WP_074255530.1 and WP_074256247.1 and WP_074257030.1 and WP_074258016.1) or (WP_074254657.1 and WP_074255530.1 and WP_074257024.1 and WP_074257030.1 and WP_074258017.1) or (WP_074256246.1 and WP_074256247.1 and WP_074256581.1 and WP_074257027.1 and WP_074257030.1)

48. KDO(2)-lipid IV A transport via ABC system (periplasm)
   ATP [cytosol] + H2O [cytosol] + KDO(2)-lipid IV(A) [cytosol] => ADP [cytosol] + H+ [cytosol] + Phosphate [cytosol] + KDO(2)-lipid IV(A) [periplasm]
   Genes: WP_074255121.1 or WP_074256549.1

49. Lactose transport via proton symport (periplasm)
   H+ [periplasm] + Lactose [periplasm] <=> H+ [cytosol] + Lactose [cytosol]

50. L-leucine transport via ABC system (periplasm)
   ATP [cytosol] + H2O [cytosol] + L-Leucine [periplasm] => ADP [cytosol] + H+ [cytosol] + L-Leucine [cytosol] + Phosphate [cytosol]
   Genes: (WP_074254657.1 and WP_074256247.1 and WP_074257030.1 and WP_074258016.1) or (WP_074257837.1 and WP_074257838.1 and WP_074257839.1 and WP_074258235.1) or (WP_074254657.1 and WP_074255522.1 and WP_074255530.1 and WP_074256246.1 and WP_074256247.1) or (WP_074254657.1 and WP_074255530.1 and WP_074256246.1 and WP_074256247.1 and WP_074257030.1) or (WP_074254657.1 and WP_074255530.1 and WP_074256247.1 and WP_074257030.1 and WP_074258016.1) or (WP_074254657.1 and WP_074255530.1 and WP_074257024.1 and WP_074257030.1 and WP_074258017.1) or (WP_074255522.1 and WP_074255530.1 and WP_074256246.1 and WP_074256247.1 and WP_074257027.1) or (WP_074255530.1 and WP_074256245.1 and WP_074256246.1 and WP_074256247.1 and WP_074257027.1) or (WP_074255530.1 and WP_074256246.1 and WP_074256247.1 and WP_074257027.1 and WP_074257030.1) or (WP_074256246.1 and WP_074256247.1 and WP_074256581.1 and WP_074257027.1 and WP_074257030.1)

51. Methanol reversible transport via diffusion (periplasm)
   Methanol [periplasm] <=> Methanol [cytosol]
   Genes: none (spontaneous)

52. L-methionine transport via ABC system (periplasm)
   ATP [cytosol] + H2O [cytosol] + L-Methionine [periplasm] => ADP [cytosol] + H+ [cytosol] + L-Methionine [cytosol] + Phosphate [cytosol]
   Genes: (WP_074254420.1 and WP_074254421.1) or (WP_074257837.1 and WP_074257838.1 and WP_074257839.1 and WP_074258235.1)

53. Methanesulfonate transport via ABC system (periplasm)
   ATP [cytosol] + H2O [cytosol] + Methanesulfonate [periplasm] => ADP [cytosol] + H+ [cytosol] + Methanesulfonate [cytosol] + Phosphate [cytosol]
   Genes: WP_074256757.1 and WP_074256758.1 and WP_084193035.1

54. Nitrate transport via ABC system (periplasm), EC 3.6.3.26
   ATP [cytosol] + H2O [cytosol] + Nitrate [periplasm] => ADP [cytosol] + H+ [cytosol] + Nitrate [cytosol] + Phosphate [cytosol]
   Genes: WP_074256464.1 and WP_074257706.1

55. Ornithine transport via ABC system (periplasm), EC 3.6.3.21
   ATP [cytosol] + H2O [cytosol] + Ornithine [periplasm] => ADP [cytosol] + H+ [cytosol] + Ornithine [cytosol] + Phosphate [cytosol]
   Genes: WP_074256334.1 and WP_074256336.1 and WP_074256337.1 and WP_074257695.1

56. Oxalate:Formate antiporter (periplasm)
   Formate [cytosol] + Oxalate [periplasm] <=> Oxalate [cytosol] + Formate [periplasm]

57. Phosphatidate transport via ABC system (n-C12:0, periplasm)
   ATP [cytosol] + H2O [cytosol] + 1,2-didodecanoyl-sn-glycerol 3-phosphate [cytosol] => ADP [cytosol] + H+ [cytosol] + Phosphate [cytosol] + 1,2-didodecanoyl-sn-glycerol 3-phosphate [periplasm]
   Genes: WP_074255121.1 or WP_074256549.1

58. Phosphatidate transport via ABC system (n-C14:0, periplasm)
   ATP [cytosol] + H2O [cytosol] + 1,2-ditetradecanoyl-sn-glycerol 3-phosphate [cytosol] => ADP [cytosol] + H+ [cytosol] + Phosphate [cytosol] + 1,2-ditetradecanoyl-sn-glycerol 3-phosphate [periplasm]
   Genes: WP_074255121.1 or WP_074256549.1

59. Phosphatidate transport via ABC system (n-C14:1, periplasm)
   ATP [cytosol] + H2O [cytosol] + 1,2-ditetradec-7-enoyl-sn-glycerol 3-phosphate [cytosol] => ADP [cytosol] + H+ [cytosol] + Phosphate [cytosol] + 1,2-ditetradec-7-enoyl-sn-glycerol 3-phosphate [periplasm]
   Genes: WP_074255121.1 or WP_074256549.1

60. Phosphatidate transport via ABC system (n-C16:0, periplasm)
   ATP [cytosol] + H2O [cytosol] + 1,2-dihexadecanoyl-sn-glycerol 3-phosphate [cytosol] => ADP [cytosol] + H+ [cytosol] + Phosphate [cytosol] + 1,2-dihexadecanoyl-sn-glycerol 3-phosphate [periplasm]
   Genes: WP_074255121.1 or WP_074256549.1

61. Phosphatidate transport via ABC system (n-C16:1, periplasm)
   ATP [cytosol] + H2O [cytosol] + 1,2-dihexadec-9-enoyl-sn-glycerol 3-phosphate [cytosol] => ADP [cytosol] + H+ [cytosol] + Phosphate [cytosol] + 1,2-dihexadec-9-enoyl-sn-glycerol 3-phosphate [periplasm]
   Genes: WP_074255121.1 or WP_074256549.1

62. Phosphatidate transport via ABC system (n-C18:0, periplasm)
   ATP [cytosol] + H2O [cytosol] + 1,2-dioctadecanoyl-sn-glycerol 3-phosphate [cytosol] => ADP [cytosol] + H+ [cytosol] + Phosphate [cytosol] + 1,2-dioctadecanoyl-sn-glycerol 3-phosphate [periplasm]
   Genes: WP_074255121.1 or WP_074256549.1

63. Phosphatidate transport via ABC system (n-C18:1, periplasm)
   ATP [cytosol] + H2O [cytosol] + 1,2-dioctadec-11-enoyl-sn-glycerol 3-phosphate [cytosol] => ADP [cytosol] + H+ [cytosol] + Phosphate [cytosol] + 1,2-dioctadec-11-enoyl-sn-glycerol 3-phosphate [periplasm]
   Genes: WP_074255121.1 or WP_074256549.1

64. Phenylacetic acid transport via sodium symport MSF
   Sodium [periplasm] + Phenylacetic acid [periplasm] <=> Sodium [cytosol] + Phenylacetic acid [cytosol]

65. Phosphatidylethanolamine transport via ABC system (n-C12:0, periplasm)
   ATP [cytosol] + H2O [cytosol] + Phosphatidylethanolamine (didodecanoyl, n-C12:0) [cytosol] => ADP [cytosol] + H+ [cytosol] + Phosphate [cytosol] + Phosphatidylethanolamine (didodecanoyl, n-C12:0) [periplasm]
   Genes: WP_074255121.1 or WP_074256549.1 or WP_074257316.1

66. Phosphatidylethanolamine transport via ABC system (n-C14:0, periplasm)
   ATP [cytosol] + H2O [cytosol] + Phosphatidylethanolamine (ditetradecanoyl, n-C14:0) [cytosol] => ADP [cytosol] + H+ [cytosol] + Phosphate [cytosol] + Phosphatidylethanolamine (ditetradecanoyl, n-C14:0) [periplasm]
   Genes: WP_074255121.1 or WP_074256549.1

67. Phosphatidylethanolamine transport via ABC system (n-C14:1, periplasm)
   ATP [cytosol] + H2O [cytosol] + Phosphatidylethanolamine (ditetradec-7-enoyl, n-C14:1) [cytosol] => ADP [cytosol] + H+ [cytosol] + Phosphate [cytosol] + Phosphatidylethanolamine (ditetradec-7-enoyl, n-C14:1) [periplasm]
   Genes: WP_074255121.1 or WP_074256549.1

68. Phosphatidylethanolamine transport via ABC system (n-C16:0, periplasm)
   ATP [cytosol] + H2O [cytosol] + Phosphatidylethanolamine (dihexadecanoyl, n-C16:0) [cytosol] => ADP [cytosol] + H+ [cytosol] + Phosphate [cytosol] + Phosphatidylethanolamine (dihexadecanoyl, n-C16:0) [periplasm]
   Genes: WP_074255121.1 or WP_074256549.1 or WP_074257316.1

69. Phosphatidylethanolamine transport via ABC system (n-C16:1, periplasm)
   ATP [cytosol] + H2O [cytosol] + Phosphatidylethanolamine (dihexadec-9enoyl, n-C16:1) [cytosol] => ADP [cytosol] + H+ [cytosol] + Phosphate [cytosol] + Phosphatidylethanolamine (dihexadec-9enoyl, n-C16:1) [periplasm]
   Genes: WP_074255121.1 or WP_074256549.1 or WP_074257316.1

70. Phosphatidylethanolamine transport via ABC system (n-C18:0, periplasm)
   ATP [cytosol] + H2O [cytosol] + Phosphatidylethanolamine (dioctadecanoyl, n-C18:0) [cytosol] => ADP [cytosol] + H+ [cytosol] + Phosphate [cytosol] + Phosphatidylethanolamine (dioctadecanoyl, n-C18:0) [periplasm]
   Genes: WP_074255121.1 or WP_074256549.1 or WP_074257316.1

71. Phosphatidylethanolamine transport via ABC system (n-C18:1, periplasm)
   ATP [cytosol] + H2O [cytosol] + Phosphatidylethanolamine (dioctadec-11-enoyl, n-C18:1) [cytosol] => ADP [cytosol] + H+ [cytosol] + Phosphate [cytosol] + Phosphatidylethanolamine (dioctadec-11-enoyl, n-C18:1) [periplasm]
   Genes: WP_074255121.1 or WP_074256549.1 or WP_074257316.1

72. Phosphatidylglycerol transport via ABC system (n-C12:0, periplasm)
   ATP [cytosol] + H2O [cytosol] + Phosphatidylglycerol (didodecanoyl, n-C12:0) [cytosol] => ADP [cytosol] + H+ [cytosol] + Phosphate [cytosol] + Phosphatidylglycerol (didodecanoyl, n-C12:0) [periplasm]
   Genes: WP_074255121.1 or WP_074256549.1

73. Phosphatidylglycerol transport via ABC system (n-C14:0, periplasm)
   ATP [cytosol] + H2O [cytosol] + Phosphatidylglycerol (ditetradecanoyl, n-C14:0) [cytosol] => ADP [cytosol] + H+ [cytosol] + Phosphate [cytosol] + Phosphatidylglycerol (ditetradecanoyl, n-C14:0) [periplasm]
   Genes: WP_074255121.1 or WP_074256549.1

74. Phosphatidylglycerol transport via ABC system (n-C14:1, periplasm)
   ATP [cytosol] + H2O [cytosol] + Phosphatidylglycerol (ditetradec-7-enoyl, n-C14:1) [cytosol] => ADP [cytosol] + H+ [cytosol] + Phosphate [cytosol] + Phosphatidylglycerol (ditetradec-7-enoyl, n-C14:1) [periplasm]
   Genes: WP_074255121.1 or WP_074256549.1

75. Phosphatidylglycerol transport via ABC system (n-C16:0, periplasm)
   ATP [cytosol] + H2O [cytosol] + Phosphatidylglycerol (dihexadecanoyl, n-C16:0) [cytosol] => ADP [cytosol] + H+ [cytosol] + Phosphate [cytosol] + Phosphatidylglycerol (dihexadecanoyl, n-C16:0) [periplasm]
   Genes: WP_074255121.1 or WP_074256549.1

76. Phosphatidylglycerol transport via ABC system (n-C16:1, periplasm)
   ATP [cytosol] + H2O [cytosol] + Phosphatidylglycerol (dihexadec-9-enoyl, n-C16:1) [cytosol] => ADP [cytosol] + H+ [cytosol] + Phosphate [cytosol] + Phosphatidylglycerol (dihexadec-9-enoyl, n-C16:1) [periplasm]
   Genes: WP_074255121.1 or WP_074256549.1

77. Phosphatidylglycerol transport via ABC system (n-C18:0, periplasm)
   ATP [cytosol] + H2O [cytosol] + Phosphatidylglycerol (dioctadecanoyl, n-C18:0) [cytosol] => ADP [cytosol] + H+ [cytosol] + Phosphate [cytosol] + Phosphatidylglycerol (dioctadecanoyl, n-C18:0) [periplasm]
   Genes: WP_074255121.1 or WP_074256549.1

78. Phosphatidylglycerol transport via ABC system (n-C18:1, periplasm)
   ATP [cytosol] + H2O [cytosol] + Phosphatidylglycerol (dioctadec-11-enoyl, n-C18:1) [cytosol] => ADP [cytosol] + H+ [cytosol] + Phosphate [cytosol] + Phosphatidylglycerol (dioctadec-11-enoyl, n-C18:1) [periplasm]
   Genes: WP_074255121.1 or WP_074256549.1

79. Phosphatidylglycerophosphate transport via ABC system (n-C12:0, periplasm)
   ATP [cytosol] + H2O [cytosol] + Phosphatidylglycerophosphate (didodecanoyl, n-C12:0) [cytosol] => ADP [cytosol] + H+ [cytosol] + Phosphate [cytosol] + Phosphatidylglycerophosphate (didodecanoyl, n-C12:0) [periplasm]
   Genes: WP_074255121.1 or WP_074256549.1 or WP_074257316.1

80. Phosphatidylglycerophosphate transport via ABC system (n-C14:0, periplasm)
   ATP [cytosol] + H2O [cytosol] + Phosphatidylglycerophosphate (ditetradecanoyl, n-C14:0) [cytosol] => ADP [cytosol] + H+ [cytosol] + Phosphate [cytosol] + Phosphatidylglycerophosphate (ditetradecanoyl, n-C14:0) [periplasm]
   Genes: WP_074255121.1 or WP_074256549.1

81. Phosphatidylglycerophosphate transport via ABC system (n-C14:1, periplasm)
   ATP [cytosol] + H2O [cytosol] + Phosphatidylglycerophosphate (ditetradec-7-enoyl, n-C14:1) [cytosol] => ADP [cytosol] + H+ [cytosol] + Phosphate [cytosol] + Phosphatidylglycerophosphate (ditetradec-7-enoyl, n-C14:1) [periplasm]
   Genes: WP_074255121.1 or WP_074256549.1

82. Phosphatidylglycerophosphate transport via ABC system (n-C16:0, periplasm)
   ATP [cytosol] + H2O [cytosol] + Phosphatidylglycerophosphate (dihexadecanoyl, n-C16:0) [cytosol] => ADP [cytosol] + H+ [cytosol] + Phosphate [cytosol] + Phosphatidylglycerophosphate (dihexadecanoyl, n-C16:0) [periplasm]
   Genes: WP_074255121.1 or WP_074256549.1 or WP_074257316.1

83. Phosphatidylglycerophosphate transport via ABC system (n-C16:1, periplasm)
   ATP [cytosol] + H2O [cytosol] + Phosphatidylglycerophosphate (dihexadec-9-enoyl, n-C16:1) [cytosol] => ADP [cytosol] + H+ [cytosol] + Phosphate [cytosol] + Phosphatidylglycerophosphate (dihexadec-9-enoyl, n-C16:1) [periplasm]
   Genes: WP_074255121.1 or WP_074256549.1 or WP_074257316.1

84. Phosphatidylglycerophosphate transport via ABC system (n-C18:0, periplasm)
   ATP [cytosol] + H2O [cytosol] + Phosphatidylglycerophosphate (dioctadecanoyl, n-C18:0) [cytosol] => ADP [cytosol] + H+ [cytosol] + Phosphate [cytosol] + Phosphatidylglycerophosphate (dioctadecanoyl, n-C18:0) [periplasm]
   Genes: WP_074255121.1 or WP_074256549.1 or WP_074257316.1

85. Phosphatidylglycerophosphate transport via ABC system (n-C18:1, periplasm)
   ATP [cytosol] + H2O [cytosol] + Phosphatidylglycerophosphate (dioctadec-11-enoyl, n-C18:1) [cytosol] => ADP [cytosol] + H+ [cytosol] + Phosphate [cytosol] + Phosphatidylglycerophosphate (dioctadec-11-enoyl, n-C18:1) [periplasm]
   Genes: WP_074255121.1 or WP_074256549.1 or WP_074257316.1

86. Na+/Propionate symporter (periplasm)
   Sodium [periplasm] + Propionate (n-C3:0) [periplasm] => Sodium [cytosol] + Propionate (n-C3:0) [cytosol]

87. L-proline transport via ABC system (periplasm)
   ATP [cytosol] + H2O [cytosol] + L-Proline [periplasm] => ADP [cytosol] + H+ [cytosol] + Phosphate [cytosol] + L-Proline [cytosol]
   Genes: (WP_074254559.1 and WP_074254560.1 and WP_074254561.1) or (WP_074257837.1 and WP_074257838.1 and WP_074257839.1 and WP_074258235.1)

88. L-proline reversible transport via proton symport (periplasm)
   H+ [periplasm] + L-Proline [periplasm] <=> H+ [cytosol] + L-Proline [cytosol]

89. L-Prolinylglycine (Pro-Gly) transport via ABC system (periplasm)
   ATP [cytosol] + H2O [cytosol] + L-Prolinylglycine [periplasm] => ADP [cytosol] + H+ [cytosol] + Phosphate [cytosol] + L-Prolinylglycine [cytosol]
   Genes: (WP_074256468.1 and WP_074256469.1 and WP_074256779.1 and WP_074257403.1 and WP_074257732.1) or (WP_074256468.1 and WP_074256779.1 and WP_074257402.1 and WP_074257403.1 and WP_074257732.1)

90. Putrescine transport via ABC system (periplasm), EC 3.6.3.31
   ATP [cytosol] + H2O [cytosol] + Putrescine [periplasm] => ADP [cytosol] + H+ [cytosol] + Phosphate [cytosol] + Putrescine [cytosol]
   Genes: WP_084192988.1 or (WP_074255469.1 and WP_074255471.1 and WP_074256370.1 and WP_074256371.1) or (WP_074255469.1 and WP_074255471.1 and WP_074256371.1 and WP_074257584.1) or (WP_074255469.1 and WP_074256370.1 and WP_074256371.1 and WP_074257697.1) or (WP_074255469.1 and WP_074256371.1 and WP_074257584.1 and WP_074257697.1) or (WP_074255470.1 and WP_074256370.1 and WP_074256372.1 and WP_074257697.1) or (WP_074256162.1 and WP_074256163.1 and WP_074256165.1 and WP_084192988.1) or (WP_074256370.1 and WP_074256371.1 and WP_074256372.1 and WP_074257697.1)

91. D-ribose transport via ABC system (periplasm), EC 3.6.3.17
   ATP [cytosol] + H2O [cytosol] + D-Ribose [periplasm] => ADP [cytosol] + H+ [cytosol] + Phosphate [cytosol] + D-Ribose [cytosol]
   Genes: WP_074255236.1 or (WP_074256071.1 and WP_074256072.1 and WP_074256073.1) or (WP_074254434.1 and WP_074256071.1 and WP_074256073.1 and WP_074257664.1) or (WP_074256071.1 and WP_074256072.1 and WP_074256073.1 and WP_074257664.1)

92. Salmochelin S4 transport via ABC system periplasm
   ATP [cytosol] + H2O [cytosol] + Salmochelin-S4 [cytosol] => ADP [cytosol] + H+ [cytosol] + Phosphate [cytosol] + Salmochelin-S4 [periplasm]
   Genes: WP_074257090.1

93. Spermidine transport via ABC system (periplasm), EC 3.6.3.31
   ATP [cytosol] + H2O [cytosol] + Spermidine [periplasm] => ADP [cytosol] + H+ [cytosol] + Phosphate [cytosol] + Spermidine [cytosol]
   Genes: (WP_074255470.1 and WP_074256370.1 and WP_074256372.1 and WP_074257697.1) or (WP_074256162.1 and WP_074256163.1 and WP_074256165.1 and WP_084192988.1)

94. Taurine transport via ABC system (periplasm), EC 3.6.3.36
   ATP [cytosol] + H2O [cytosol] + Taurine [periplasm] => ADP [cytosol] + H+ [cytosol] + Phosphate [cytosol] + Taurine [cytosol]
   Genes: (WP_074256259.1 and WP_074256755.1 and WP_084193035.1) or (WP_074256754.1 and WP_074256755.1 and WP_084193035.1)

95. UHBZ1t LPAREN pp RPAREN
   H+ [periplasm] + 4-Hydroxybenzoate [periplasm] <=> 4-Hydroxybenzoate [cytosol] + H+ [cytosol]
   Genes: WP_074257621.1

96. L-valine transport via ABC system (periplasm)
   ATP [cytosol] + H2O [cytosol] + L-Valine [periplasm] => ADP [cytosol] + H+ [cytosol] + Phosphate [cytosol] + L-Valine [cytosol]
   Genes: (WP_074257837.1 and WP_074257838.1 and WP_074257839.1 and WP_074258235.1) or (WP_074254657.1 and WP_074255530.1 and WP_074256247.1 and WP_074257030.1 and WP_074258016.1) or (WP_074254657.1 and WP_074255530.1 and WP_074257024.1 and WP_074257030.1 and WP_074258017.1) or (WP_074256246.1 and WP_074256247.1 and WP_074256581.1 and WP_074257027.1 and WP_074257030.1)

97. Vanillinproton symport transport
   H+ [periplasm] + Vanillin [periplasm] <=> H+ [cytosol] + Vanillin [cytosol]
   Genes: WP_074256872.1

98. L-arginine transport via ABC system (periplasm), EC 3.6.3.21
   ATP [cytosol] + H2O [cytosol] + L-Arginine [periplasm] => ADP [cytosol] + L-Arginine [cytosol] + H+ [cytosol] + Phosphate [cytosol]
   Genes: (WP_074256334.1 and WP_074256336.1 and WP_074256337.1 and WP_074257695.1) or (WP_074257837.1 and WP_074257838.1 and WP_074257839.1 and WP_074258235.1)

99. L-arginine transport out via proton antiport (cytoplasm to periplasm)
   L-Arginine [cytosol] + H+ [periplasm] => H+ [cytosol] + L-Arginine [periplasm]
   Genes: WP_074254852.1

100. Arsenate reversible transport via symport (periplasm)
   H+ [periplasm] + Arsenate [periplasm] <=> Arsenate [cytosol] + H+ [cytosol]

101. Arsenate transporter via sodium antiport (periplasm)
   Arsenate [cytosol] + Sodium [periplasm] => Sodium [cytosol] + Arsenate [periplasm]
   Genes: WP_074254355.1

102. D-arabinose transport via proton symport (periplasm)
   H+ [periplasm] + D Arabinose [periplasm] => H+ [cytosol] + D Arabinose [cytosol]
   Genes: WP_074255402.1

103. D-arabinose transport via proton antiport (periplasm)
   H+ [periplasm] + D Arabinose [cytosol] => H+ [cytosol] + D Arabinose [periplasm]
   Genes: WP_074255415.1

104. Glutathione export via ABC system (cytoplasm to periplasm)
   ATP [cytosol] + Reduced glutathione [cytosol] + H2O [cytosol] => ADP [cytosol] + H+ [cytosol] + Phosphate [cytosol] + Reduced glutathione [periplasm]

105. Reduced glutathione via ABC system (periplasm)
   ATP [cytosol] + H2O [cytosol] + Reduced glutathione [periplasm] => ADP [cytosol] + Reduced glutathione [cytosol] + H+ [cytosol] + Phosphate [cytosol]
   Genes: WP_074254623.1 and WP_074256689.1 and WP_074256708.1 and WP_074257402.1

106. Indole transport via proton symport, irreversible (periplasm)
   H+ [cytosol] + Indole [cytosol] => H+ [periplasm] + Indole [periplasm]
   Genes: WP_074255123.1 or WP_074257186.1 or WP_084193027.1 or (WP_074256555.1 and WP_084193027.1)

107. Indole transport via proton symport, reversible (periplasm)
   H+ [periplasm] + Indole [periplasm] <=> H+ [cytosol] + Indole [cytosol]

108. L-lysine transport via ABC system (periplasm), EC 3.6.3.21
   ATP [cytosol] + H2O [cytosol] + L-Lysine [periplasm] => ADP [cytosol] + H+ [cytosol] + L-Lysine [cytosol] + Phosphate [cytosol]
   Genes: WP_074256334.1 and WP_074256336.1 and WP_074256337.1 and WP_074257695.1

109. L-lysine transport out via proton antiport (cytoplasm to periplasm)
   L-Lysine [cytosol] + H+ [periplasm] => H+ [cytosol] + L-Lysine [periplasm]
   Genes: WP_074254852.1 or WP_074257188.1

Subsystem: Transport, Inner Membrane